FoF1-type ATP synthase in Candidatus Methanoliparum sp. LAM-1

Genome GCF_020885915.1 (Euryarchaeota); 1 of 12 orthologous groups present.

- AtpE, FoF1-type ATP synthase, membrane subunit c/Archaeal/vacuolar-type H+-ATPase, subunit K (COG0636; EC 7.1.2.2): LPC15_RS05595 (WP_229234388.1, 161 aa)
  ATP + H2O + 4 H(+)(in) = ADP + phosphate + 5 H(+)(out)
Not found in this genome: AtpA (COG0056), AtpD (COG0055), AtpG (COG0224), AtpH (COG0712), AtpC (COG0355), AtpB (COG0356), AtpF (COG0711), AtpI (COG3312), AtpZ (COG5336), Atp1 (COG5756), AtpR (COG5757)
